TCA cycle in Desulfuromusa kysingii DSM 7343
Subsystem of EMBL GEMs Desulfuromusa kysingii DSM 7343, a genome-scale metabolic model of Desulfuromusa kysingii DSM 7343. It holds 3 reactions and 2 genes.
The model file names no subsystems; reactions are grouped by the subsystem or pathway that their identifiers have in BiGG, VMH, KEGG or MetaCyc, so a group may be only a fragment of its pathway.

reaction | equation | compartment | EC | gene rule | PMID
2-oxoglutarate synthase (rev) | 2-Oxoglutarate + CoA + H+ + Oxidized ferredoxin => CO2 + Succinyl-CoA + Reduced ferredoxin | cytosol | 1.2.7.3 | - | -
Pyruvate carboxylase | ATP + Bicarbonate + Pyruvate => ADP + H+ + Oxaloacetate + Phosphate | cytosol | 6.4.1.1 | WP_092345839.1 | -
Pyruvate dehydrogenase (dihydrolipoamide dehydrogenase) reversible | NAD+ + Dihydrolipoamide => H+ + NADH + Lipoamide | cytosol | 1.8.1.4 | WP_092350078.1 | -

Genes: WP_092345839.1, WP_092350078.1